Organism: Homo sapiens

Predicted complexes listed under this subunit:
[this subunit], DYM [hu.MAP]
COIL, [this subunit], DDX20 [Havugimana2012]
PPP1CB, LSM11, [this subunit], REXO4 [Compleat, NetworkBlast]
[this subunit], SZRD1, GEMIN6, GEMIN7, GEMIN8, STRAP [hu.MAP]
GEMIN4, [this subunit], GEMIN6, GEMIN7, GEMIN8, DDX20 [hu.MAP2]
A2M, LSM11, [this subunit], FARSB, FARSA [Compleat, NetworkBlast]
HNRNPR, [this subunit], FARSB, AGAP1, FARSA [Compleat, NetworkBlast]
COL4A2, COL4A5, HADHB, [this subunit], EEF1AKMT2, SDF4 [Compleat, NetworkBlast]
GEMIN2, GEMIN4, LSM11, [this subunit], GEMIN5, GEMIN6, GEMIN7, GEMIN8, DDX20 [hu.MAP2]

Subunit: SMN1